# Drug metabolism - other enzymes - Panulirus ornatus (ornate spiny lobster)
KEGG pathway porn00983
Organism: Panulirus ornatus (ornate spiny lobster) (Eukaryotes > Animals > other Arthropods > Crustaceans)
Genes are placed on KEGG's reference pathway by orthology. The organism may not use every step.
Only part of this genome's gene assignments is listed here.
Class: Metabolism > Xenobiotics biodegradation and metabolism

Reactions:
* Doxifluridine (JP19/INN) => Fluorouracil (JP19/USP/INN). 5'-Deoxy-5-fluorouridine + Orthophosphate <=> 5-FU + 5-Deoxyribose-1-phosphate (R08222, EC 2.4.2.4). Catalysed by thymidine phosphorylase: 139757329.
* Fluorouracil (JP19/USP/INN) => 5,6-Dihydro-5-fluorouracil. 5-FU + NADPH + H+ <=> 5,6-Dihydro-5-fluorouracil + NADP+ (R08226, EC 1.3.1.2). Catalysed by dihydropyrimidine dehydrogenase (NADP+): su(r) (139766570).
* 5,6-Dihydro-5-fluorouracil => alpha-Fluoro-beta-ureidopropionic acid. 5,6-Dihydro-5-fluorouracil + H2O <=> alpha-Fluoro-beta-ureidopropionic acid (R08227, EC 3.5.2.2). Catalysed by dihydropyrimidinase: CRMP (139754975).
* alpha-Fluoro-beta-ureidopropionic acid => alpha-Fluoro-beta-alanine. alpha-Fluoro-beta-ureidopropionic acid + H2O <=> alpha-Fluoro-beta-alanine + CO2 + Ammonia (R08228, EC 3.5.1.6). Catalysed by beta-ureidopropionase: pyd3 (139761303).
* Fluorouracil (JP19/USP/INN) <=> 5-Fluorouridine. 5-FU + alpha-D-Ribose 1-phosphate <=> 5-Fluorouridine + Orthophosphate (R08229, EC 2.4.2.3). Catalysed by uridine phosphorylase: 139758401.
* 5-Fluorouridine => 5-Fluorouridine monophosphate. 5-Fluorouridine + ATP <=> 5-Fluorouridine monophosphate + ADP (R08232, EC 2.7.1.48). Catalysed by uridine kinase: l(2)k01209 (139754222), Uck (139757057).
* 5-Fluorouridine monophosphate => 5-Fluorouridine diphosphate. ATP + 5-Fluorouridine monophosphate <=> ADP + 5-Fluorouridine diphosphate (R11891, EC 2.7.4.14). Catalysed by UMP-CMP kinase: Cmpk (139759601).
* 5-Fluorouridine diphosphate => 5-Fluorodeoxyuridine diphosphate. 5-Fluorodeoxyuridine diphosphate + Thioredoxin disulfide + H2O <=> 5-Fluorouridine diphosphate + Thioredoxin (R11893, EC 1.17.4.1). Catalysed by ribonucleoside-diphosphate reductase subunit M1: RnrL (139745778); ribonucleoside-diphosphate reductase subunit M2: RnrS (139757451).
* 5-Fluorodeoxyuridine diphosphate => 5-Fluorodeoxyuridine triphosphate. ATP + 5-Fluorodeoxyuridine diphosphate <=> ADP + 5-Fluorodeoxyuridine triphosphate (R11895, EC 2.7.4.6). Catalysed by nucleoside-diphosphate kinase: awd (139748693), 139756044, nmdyn-D7 (139762545).
* 5-Fluorodeoxyuridine triphosphate => 5-Fluorodeoxyuridine monophosphate. 5-Fluorodeoxyuridine triphosphate + H2O <=> 5-Fluorodeoxyuridine monophosphate + Diphosphate (R11896, EC 3.6.1.23). Catalysed by dUTP diphosphatase: dUTPase (139753249).
* 5-Fluorodeoxyuridine monophosphate => 5-Fluorodeoxyuridine diphosphate. ATP + 5-Fluorodeoxyuridine monophosphate <=> ADP + 5-Fluorodeoxyuridine diphosphate (R11892, EC 2.7.4.14). Catalysed by UMP-CMP kinase: Cmpk.
* 5-Fluorouridine diphosphate => 5-Fluorouridine triphosphate. ATP + 5-Fluorouridine diphosphate <=> ADP + 5-Fluorouridine triphosphate (R11894, EC 2.7.4.6). Catalysed by nucleoside-diphosphate kinase: awd, 139756044, nmdyn-D7.
* Fluorouracil (JP19/USP/INN) <=> Floxuridine (USP/INN). 5-FU + 2-Deoxy-D-ribose 1-phosphate <=> 5-Fluorodeoxyuridine + Orthophosphate (R08230, EC 2.4.2.4). Catalysed by thymidine phosphorylase: 139757329.
* Floxuridine (USP/INN) => 5-Fluorodeoxyuridine monophosphate. 5-Fluorodeoxyuridine + ATP <=> 5-Fluorodeoxyuridine monophosphate + ADP (R08233, EC 2.7.1.21). Catalysed by thymidine kinase: 139754729.
* Fluorouracil (JP19/USP/INN) => 5-Fluorouridine monophosphate. 5-FU + 5-Phospho-alpha-D-ribose 1-diphosphate <=> 5-Fluorouridine monophosphate + Diphosphate (R08231, EC 2.4.2.10). Catalysed by uridine monophosphate synthetase: r-l (139761345).
* Mercaptopurine (INN) => 6-Thiourate. 6-Mercaptopurine + 2 H2O + 2 Oxygen <=> 6-Thiourate + 2 Hydrogen peroxide (R08235, EC 1.17.3.2). Catalysed by xanthine dehydrogenase/oxidase: ry (139754528), 139757464.
* Mercaptopurine (INN) => 6-Methylmercaptopurine. 6-Mercaptopurine + S-Adenosyl-L-methionine <=> 6-Methylmercaptopurine + S-Adenosyl-L-homocysteine (R08236, EC 2.1.1.67). Catalysed by thiopurine S-methyltransferase: 139755098.
* 6-Methylmercaptopurine => 6-Methylthiopurine 5'-monophosphate ribonucleotide. 6-Methylmercaptopurine + 5-Phospho-alpha-D-ribose 1-diphosphate <=> 6-Methylthiopurine 5'-monophosphate ribonucleotide + Diphosphate (R08238, EC 2.4.2.8). Catalysed by hypoxanthine phosphoribosyltransferase: 139755510.
* Mercaptopurine (INN) => 6-Thioinosine-5'-monophosphate. 6-Mercaptopurine + 5-Phospho-alpha-D-ribose 1-diphosphate <=> 6-Thioinosine-5'-monophosphate + Diphosphate (R08237, EC 2.4.2.8). Catalysed by hypoxanthine phosphoribosyltransferase: 139755510.
* 6-Thioinosine-5'-monophosphate => 6-Methylthiopurine 5'-monophosphate ribonucleotide. 6-Thioinosine-5'-monophosphate + S-Adenosyl-L-methionine <=> 6-Methylthiopurine 5'-monophosphate ribonucleotide + S-Adenosyl-L-homocysteine (R08239, EC 2.1.1.67). Catalysed by thiopurine S-methyltransferase: 139755098.
* 6-Thioinosine-5'-monophosphate => 6-Thioxanthine 5'-monophosphate. 6-Thioinosine-5'-monophosphate + NAD+ + H2O <=> 6-Thioxanthine 5'-monophosphate + NADH + H+ (R08240, EC 1.1.1.205). Catalysed by IMP dehydrogenase: ras (139763920).
* 6-Thioxanthine 5'-monophosphate => 6-Thioguanosine monophosphate. 6-Thioxanthine 5'-monophosphate + ATP + L-Glutamine + H2O <=> 6-Thioguanosine monophosphate + AMP + Diphosphate + L-Glutamate (R08244, EC 6.3.5.2). Catalysed by GMP synthase (glutamine-hydrolysing): bur (139751235).
* 6-Thioguanosine monophosphate => 6-Methylthioguanosine monophosphate. 6-Thioguanosine monophosphate + S-Adenosyl-L-methionine <=> 6-Methylthioguanosine monophosphate + S-Adenosyl-L-homocysteine (R08246, EC 2.1.1.67). Catalysed by thiopurine S-methyltransferase: 139755098.
* 6-Mercaptopurine ribonucleoside triphosphate => 6-Thioinosine-5'-monophosphate. 6-Mercaptopurine ribonucleoside triphosphate + H2O <=> 6-Thioinosine-5'-monophosphate + Diphosphate (R08243, EC 3.6.1.66). Catalysed by XTP/dITP diphosphohydrolase: 139758977.
* Tioguanine (INN) => 6-Thioguanosine monophosphate. Thioguanine + 5-Phospho-alpha-D-ribose 1-diphosphate <=> 6-Thioguanosine monophosphate + Diphosphate (R08245, EC 2.4.2.8). Catalysed by hypoxanthine phosphoribosyltransferase: 139755510.
* SN-38 => SN38 glucuronide. SN-38 + UDP-glucuronate <=> SN38 glucuronide + UDP (R08259, EC 2.4.1.17). Catalysed by glucuronosyltransferase: 139760160, 139761727.
* SN38 glucuronide => SN-38. SN38 glucuronide + H2O <=> SN-38 + D-Glucuronate (R08260, EC 3.2.1.31). Catalysed by beta-glucuronidase: 139759926.
